Organism: Hyphomonas hirschiana VP5. Proteins placed by automatic annotation (unreviewed entries).

Sub-pathway: alpha-ribazole from 5,6-dimethylbenzimidazole
Step 1 of 2: nicotinate-nucleotide--dimethylbenzimidazole phosphoribosyltransferase (EC 2.4.2.21). Genes: HHI_15723 (A0A059FA87), cobT (HHI_10254, A0A059FR44)
  5,6-dimethylbenzimidazole + nicotinate beta-D-ribonucleotide = alpha-ribazole 5'-phosphate + nicotinate + H(+) [RHEA:11196]

Pathway: alpha-ribazole biosynthesis (nucleoside biosynthesis) in Hyphomonas hirschiana VP5.
